Gut microbiome atlas model msp_0496: Selenocompound metabolism
Organism: unclassified Lachnospiraceae (metagenomic species pangenome msp_0496)
6 reactions.
The model file names no subsystems; reactions are grouped by the subsystem or pathway that their identifiers have in BiGG, VMH, KEGG or MetaCyc, so a group may be only a fragment of its pathway.

reaction | equation | compartment | EC | gene rule | PMID
Selenomethionine methanethiol-lyase (deaminating) | H2O + Selenomethionine <=> NH3 + 2-Oxobutyrate + Methaneselenol | cytosol | 4.4.1.11 | - | -
ATP:sulfate adenylyltransferase | ATP + Selenate <=> PPi + Adenylylselenate | cytosol | 2.7.7.4 | - | -
O-Succinyl-L-homoserine succinate-lyase (adding cysteine) | Selenocysteine + O-Succinylhomoserine <=> Succinate + H+ + Selenocystathionine | cytosol | 2.5.1.48 | - | -
Selenocystathionine L-homocysteine-lyase (deaminating) | H2O + Selenocystathionine => NH3 + Pyruvate + Selenohomocysteine | cytosol | 4.4.1.8 | - | -
O-Phosphorylhomoserine succinate-lyase (adding cysteine) | Selenocysteine + O-Phosphorylhomoserine <=> Phosphate + H+ + Selenocystathionine | cytosol | 2.5.1.48 | - | -
Hydrogen selenide:NADP+ oxidoreductase | 3 NADPH + 3 H+ + Selenite => 3 H2O + 3 NADP + Selenide | cytosol | 1.8.1.- | - | -